D-alanine biosynthesis in Streptococcus downei MFe28

Class: Amino-acid biosynthesis. Proteins placed by automatic annotation (unreviewed entries).

Sub-pathway: D-alanine from L-alanine
Step 1 of 1: alanine racemase (EC 5.1.1.1). Genes: alr (NCTC11391_00797, A0A380JCF4)
  L-alanine = D-alanine [RHEA:20249]
